Ligand: Cxcl6
Organism: Rattus norvegicus

Receptors in cell-cell communication lists:
1. Ackr1: listed by ConnectomeDB2025; inferred from the human pair; PMID 15358176
2. Cxcr1 (C-X-C chemokine receptor type 1): listed by ConnectomeDB2025; inferred from the human pair; PMID 10593335, 17197447, 9692902
3. Cxcr2 (C-X-C chemokine receptor type 2): listed by ConnectomeDB2025; inferred from the human pair; PMID 10593335, 9692902